# Galactose metabolism - Pseudomonas kermanshahensis
KEGG pathway pkm00052
Organism: Pseudomonas kermanshahensis (Prokaryotes > Bacteria > other Gammaproteobacteria > Pseudomonas)
Projected from a reference pathway through KEGG orthologs, so not all of it need apply to this organism.
Only part of this genome's gene assignments is listed here.
Class: Metabolism > Carbohydrate metabolism

Galactose degradation, Leloir pathway, galactose => alpha-D-glucose-1P (module M00632, partly present)
(1) D-Galactose <=> alpha-D-Galactose (R10619, EC 5.1.3.3). Catalysed by aldose 1-epimerase: PZ739_16040, PZ739_21855.
(2) alpha-D-Galactose => alpha-D-Galactose 1-phosphate. Reaction R01092.
(3) alpha-D-Galactose 1-phosphate + UDP-glucose <=> UDP-alpha-D-galactose + D-Glucose 1-phosphate. Reaction R00955.
(4) UDP-alpha-D-galactose <=> UDP-glucose. UDP-glucose <=> UDP-alpha-D-galactose (R00291, EC 5.1.3.2). Catalysed by UDP-glucose 4-epimerase: PZ739_02625, galE (PZ739_13510).

Further reactions
  alpha-D-Glucose <=> alpha-D-Glucose 6-phosphate. ATP + alpha-D-Glucose <=> ADP + alpha-D-Glucose 6-phosphate (R01786, EC 2.7.1.2). Catalysed by glucokinase: PZ739_05000.
  D-Glucose 1-phosphate <=> UDP-glucose. UTP + D-Glucose 1-phosphate <=> Diphosphate + UDP-glucose (R00289, EC 2.7.7.9). Catalysed by UTP--glucose-1-phosphate uridylyltransferase: galU (PZ739_06905), galU (PZ739_18095).
  D-Glucose 1-phosphate <=> alpha-D-Glucose 6-phosphate (R00959, EC 5.4.2.2). Catalysed by phosphoglucomutase: pgm (PZ739_15830).
